Pyrroloquinoline quinone biosynthesis in Paenibacillus thalictri

Class: Cofactor biosynthesis. Proteins placed by automatic annotation (unreviewed entries).

Member: pyrroloquinoline-quinone synthase (EC 1.3.3.11). Genes: pqqC (EYB31_32305, A0A4Q9DFB8)
  6-(2-amino-2-carboxyethyl)-7,8-dioxo-1,2,3,4,7,8-hexahydroquinoline-2,4-dicarboxylate + 3 O2 = pyrroloquinoline quinone + 2 H2O2 + 2 H2O + H(+) [RHEA:10692]
Member: PqqA peptide cyclase (EC 1.21.98.4). Genes: pqqE (EYB31_32295, A0A4Q9DH22)
  [PQQ precursor protein] + S-adenosyl-L-methionine = E-Y cross-linked-[PQQ precursor protein] + 5'-deoxyadenosine + L-methionine + H(+) [RHEA:56836]
Member: 3',5'-cyclic-nucleotide phosphodiesterase (EC 3.1.4.17). Genes: pqqB (EYB31_32310, A0A4Q9DIS1)
  3',5'-cyclic UMP + H2O = UMP + H(+) [RHEA:70575]
  3',5'-cyclic CMP + H2O = CMP + H(+) [RHEA:72675]
Other members. Genes: pqqA (EYB31_32315, A0A4Q9DFF6), pqqD (EYB31_32300, A0A4Q9DG96)
